Roseitalea-porphyridii (paromita98/RECONSTRUCTION-OF-GENOME-SCALE-METABOLIC-MODEL), a genome-scale metabolic model of Roseitalea porphyridii: subsystems with one or two reactions (part 4 of 5)

1. D-Xylonate hydro-lyase, EC 4.2.1.82
   D-Xylonate → H2O + 2-Dehydro-3-deoxy-D-xylonate  (cytosol)
Subsystem: D-xylose degradation VI

1. L-Arabinono-1,4-lactone lactonohydrolase, EC 3.1.1.15
   H2O + L-Arabinono-1,4-lactone ⇌ H+ + L-Arabinonate  (cytosol)
2. L-Arabinonate hydro-lyase, EC 4.2.1.25
   L-Arabinonate → H2O + 2-Dehydro-3-deoxy-L-pentonate  (cytosol)
   Genes: NZ_CP036532_1_2166692_2165052 or NZ_CP036532_1_775200_773545
Subsystem: L-arabinose degradation V

1. Phenylacetaldehyde:NAD+ oxidoreductase, EC 1.2.1.5
   H2O + NAD + alpha-Tolualdehyde ⇌ H+ + NADH + PACT  (cytosol)
   Genes: NZ_CP036532_1_1265328_1263973 or NZ_CP036532_1_2038252_2039673 or NZ_CP036532_1_2249264_2247795 or NZ_CP036532_1_2386274_2384817 or NZ_CP036532_1_2904994_2906442 or NZ_CP036532_1_3247791_3246301 or NZ_CP036532_1_3283718_3282306 or NZ_CP036532_1_577735_579153 or NZ_CP036532_1_674100_675512 or NZ_CP036532_1_830646_829294
Subsystem: phenylethylamine degradation II

1. Phenylacetaldehyde:NAD+ oxidoreductase, EC 1.2.1.5
   H2O + NAD + alpha-Tolualdehyde ⇌ H+ + NADH + PACT  (cytosol)
   Genes: NZ_CP036532_1_1265328_1263973 or NZ_CP036532_1_2038252_2039673 or NZ_CP036532_1_2249264_2247795 or NZ_CP036532_1_2386274_2384817 or NZ_CP036532_1_2904994_2906442 or NZ_CP036532_1_3247791_3246301 or NZ_CP036532_1_3283718_3282306 or NZ_CP036532_1_577735_579153 or NZ_CP036532_1_674100_675512 or NZ_CP036532_1_830646_829294
Subsystem: styrene degradation

1. Phenylacetaldehyde:NAD+ oxidoreductase, EC 1.2.1.5
   H2O + NAD + alpha-Tolualdehyde ⇌ H+ + NADH + PACT  (cytosol)
   Genes: NZ_CP036532_1_1265328_1263973 or NZ_CP036532_1_2038252_2039673 or NZ_CP036532_1_2249264_2247795 or NZ_CP036532_1_2386274_2384817 or NZ_CP036532_1_2904994_2906442 or NZ_CP036532_1_3247791_3246301 or NZ_CP036532_1_3283718_3282306 or NZ_CP036532_1_577735_579153 or NZ_CP036532_1_674100_675512 or NZ_CP036532_1_830646_829294
Subsystem: phenylethanol degradation

1. Phenylacetate:CoA ligase, EC 6.2.1.30, 6.2.1.21
   ATP + CoA + PACT → PPi + 2 H+ + AMP + Phenylacetyl-CoA  (cytosol)
   Genes: NZ_CP036532_1_2263918_2265210
Subsystem: phenylacetate degradation II (anaerobic)

1. Phenylacetate:CoA ligase, EC 6.2.1.30, 6.2.1.21
   ATP + CoA + PACT → PPi + 2 H+ + AMP + Phenylacetyl-CoA  (cytosol)
   Genes: NZ_CP036532_1_2263918_2265210
Subsystem: penicillin G and penicillin V biosynthesis

1. p-cumic alcohol:NAD+ oxidoreductase, EC 1.2.1.8
   H2O + Betaine aldehyde + NAD → 2 H+ + NADH + BET  (cytosol)
   Genes: NZ_CP036532_1_1265301_1263973 or NZ_CP036532_1_2038252_2039673 or NZ_CP036532_1_2249264_2247795 or NZ_CP036532_1_2386274_2384817 or NZ_CP036532_1_2904994_2906442 or NZ_CP036532_1_3247791_3246301 or NZ_CP036532_1_3282285_3280639 or NZ_CP036532_1_3283730_3282297 or NZ_CP036532_1_577735_579162 or NZ_CP036532_1_674109_675506 or NZ_CP036532_1_830646_829294 or NZ_CP036532_1_900495_899035
2. p-Cumic alcohol:NADP+ oxidoreductase, EC 1.2.1.8
   H2O + Betaine aldehyde + NADP ⇌ 2 H+ + NADPH + BET  (cytosol)
   Genes: NZ_CP036532_1_1265301_1263973 or NZ_CP036532_1_2038252_2039673 or NZ_CP036532_1_2249264_2247795 or NZ_CP036532_1_2386274_2384817 or NZ_CP036532_1_2904994_2906442 or NZ_CP036532_1_3247791_3246301 or NZ_CP036532_1_3282285_3280639 or NZ_CP036532_1_3283730_3282297 or NZ_CP036532_1_577735_579162 or NZ_CP036532_1_674109_675506 or NZ_CP036532_1_830646_829294 or NZ_CP036532_1_900495_899035
Subsystem: glycine betaine biosynthesis III (plants)

1. p-cumic alcohol:NAD+ oxidoreductase, EC 1.2.1.8
   H2O + Betaine aldehyde + NAD → 2 H+ + NADH + BET  (cytosol)
   Genes: NZ_CP036532_1_1265301_1263973 or NZ_CP036532_1_2038252_2039673 or NZ_CP036532_1_2249264_2247795 or NZ_CP036532_1_2386274_2384817 or NZ_CP036532_1_2904994_2906442 or NZ_CP036532_1_3247791_3246301 or NZ_CP036532_1_3282285_3280639 or NZ_CP036532_1_3283730_3282297 or NZ_CP036532_1_577735_579162 or NZ_CP036532_1_674109_675506 or NZ_CP036532_1_830646_829294 or NZ_CP036532_1_900495_899035
2. p-Cumic alcohol:NADP+ oxidoreductase, EC 1.2.1.8
   H2O + Betaine aldehyde + NADP ⇌ 2 H+ + NADPH + BET  (cytosol)
   Genes: NZ_CP036532_1_1265301_1263973 or NZ_CP036532_1_2038252_2039673 or NZ_CP036532_1_2249264_2247795 or NZ_CP036532_1_2386274_2384817 or NZ_CP036532_1_2904994_2906442 or NZ_CP036532_1_3247791_3246301 or NZ_CP036532_1_3282285_3280639 or NZ_CP036532_1_3283730_3282297 or NZ_CP036532_1_577735_579162 or NZ_CP036532_1_674109_675506 or NZ_CP036532_1_830646_829294 or NZ_CP036532_1_900495_899035
Subsystem: glycine betaine biosynthesis II (Gram-positive bacteria)

1. p-cumic alcohol:NAD+ oxidoreductase, EC 1.2.1.8
   H2O + Betaine aldehyde + NAD → 2 H+ + NADH + BET  (cytosol)
   Genes: NZ_CP036532_1_1265301_1263973 or NZ_CP036532_1_2038252_2039673 or NZ_CP036532_1_2249264_2247795 or NZ_CP036532_1_2386274_2384817 or NZ_CP036532_1_2904994_2906442 or NZ_CP036532_1_3247791_3246301 or NZ_CP036532_1_3282285_3280639 or NZ_CP036532_1_3283730_3282297 or NZ_CP036532_1_577735_579162 or NZ_CP036532_1_674109_675506 or NZ_CP036532_1_830646_829294 or NZ_CP036532_1_900495_899035
2. p-Cumic alcohol:NADP+ oxidoreductase, EC 1.2.1.8
   H2O + Betaine aldehyde + NADP ⇌ 2 H+ + NADPH + BET  (cytosol)
   Genes: NZ_CP036532_1_1265301_1263973 or NZ_CP036532_1_2038252_2039673 or NZ_CP036532_1_2249264_2247795 or NZ_CP036532_1_2386274_2384817 or NZ_CP036532_1_2904994_2906442 or NZ_CP036532_1_3247791_3246301 or NZ_CP036532_1_3282285_3280639 or NZ_CP036532_1_3283730_3282297 or NZ_CP036532_1_577735_579162 or NZ_CP036532_1_674109_675506 or NZ_CP036532_1_830646_829294 or NZ_CP036532_1_900495_899035
Subsystem: beta-alanine biosynthesis IV

1. p-cumic alcohol:NAD+ oxidoreductase, EC 1.2.1.8
   H2O + Betaine aldehyde + NAD → 2 H+ + NADH + BET  (cytosol)
   Genes: NZ_CP036532_1_1265301_1263973 or NZ_CP036532_1_2038252_2039673 or NZ_CP036532_1_2249264_2247795 or NZ_CP036532_1_2386274_2384817 or NZ_CP036532_1_2904994_2906442 or NZ_CP036532_1_3247791_3246301 or NZ_CP036532_1_3282285_3280639 or NZ_CP036532_1_3283730_3282297 or NZ_CP036532_1_577735_579162 or NZ_CP036532_1_674109_675506 or NZ_CP036532_1_830646_829294 or NZ_CP036532_1_900495_899035
2. p-Cumic alcohol:NADP+ oxidoreductase, EC 1.2.1.8
   H2O + Betaine aldehyde + NADP ⇌ 2 H+ + NADPH + BET  (cytosol)
   Genes: NZ_CP036532_1_1265301_1263973 or NZ_CP036532_1_2038252_2039673 or NZ_CP036532_1_2249264_2247795 or NZ_CP036532_1_2386274_2384817 or NZ_CP036532_1_2904994_2906442 or NZ_CP036532_1_3247791_3246301 or NZ_CP036532_1_3282285_3280639 or NZ_CP036532_1_3283730_3282297 or NZ_CP036532_1_577735_579162 or NZ_CP036532_1_674109_675506 or NZ_CP036532_1_830646_829294 or NZ_CP036532_1_900495_899035
Subsystem: dimethylsulfoniopropanoate biosynthesis I (Wollastonia)

1. p-cumic alcohol:NAD+ oxidoreductase, EC 1.2.1.8
   H2O + Betaine aldehyde + NAD → 2 H+ + NADH + BET  (cytosol)
   Genes: NZ_CP036532_1_1265301_1263973 or NZ_CP036532_1_2038252_2039673 or NZ_CP036532_1_2249264_2247795 or NZ_CP036532_1_2386274_2384817 or NZ_CP036532_1_2904994_2906442 or NZ_CP036532_1_3247791_3246301 or NZ_CP036532_1_3282285_3280639 or NZ_CP036532_1_3283730_3282297 or NZ_CP036532_1_577735_579162 or NZ_CP036532_1_674109_675506 or NZ_CP036532_1_830646_829294 or NZ_CP036532_1_900495_899035
2. p-Cumic alcohol:NADP+ oxidoreductase, EC 1.2.1.8
   H2O + Betaine aldehyde + NADP ⇌ 2 H+ + NADPH + BET  (cytosol)
   Genes: NZ_CP036532_1_1265301_1263973 or NZ_CP036532_1_2038252_2039673 or NZ_CP036532_1_2249264_2247795 or NZ_CP036532_1_2386274_2384817 or NZ_CP036532_1_2904994_2906442 or NZ_CP036532_1_3247791_3246301 or NZ_CP036532_1_3282285_3280639 or NZ_CP036532_1_3283730_3282297 or NZ_CP036532_1_577735_579162 or NZ_CP036532_1_674109_675506 or NZ_CP036532_1_830646_829294 or NZ_CP036532_1_900495_899035
Subsystem: dimethylsulfoniopropanoate biosynthesis II (Spartina)

1. S,S-Dimethyl-beta-propiothetin dimethyl-sulfide-lyase, EC 4.4.1.3
   DMSP → H+ + Acrylate + Methyl sulfide  (cytosol)
   Genes: NZ_CP036532_1_2739104_2737788
Subsystem: dimethylsulfoniopropanoate degradation I (cleavage)

1. 3-hydroxybenzoate,NADH:oxygen oxidoreductase (6-hydroxylating), EC 1.14.13.24
   H+ + O2 + NADH + 3-Hydroxybenzoate → H2O + NAD + Gentisate  (cytosol)
Subsystem: 3-chlorobenzoate degradation III (via gentisate)

1. Gentisate:oxygen 1,2-oxidoreductase (decyclizing), EC 1.13.11.4
   O2 + Gentisate → H+ + Maleylpyruvate  (cytosol)
2. 3-Maleylpyruvate cis-trans-isomerase, EC 5.2.1.2
   Maleylpyruvate ⇌ 3-Fumarylpyruvate  (cytosol)
Subsystem: gentisate degradation I

1. Gentisate:oxygen 1,2-oxidoreductase (decyclizing), EC 1.13.11.4
   O2 + Gentisate → H+ + Maleylpyruvate  (cytosol)
Subsystem: salicylate degradation IV

1. 2-Hydroxymuconate semialdehyde:NAD+ 6-oxidoreductase, EC 1.2.1.85
   H2O + NAD + 2-Hydroxymuconic semialdehyde ⇌ 2 H+ + NADH + 2-Hydroxymuconate  (cytosol)
   Genes: NZ_CP036532_1_1265319_1264015 or NZ_CP036532_1_2249264_2247795 or NZ_CP036532_1_3247791_3246301 or NZ_CP036532_1_3283739_3282312 or NZ_CP036532_1_577726_579150
Subsystem: protocatechuate degradation III (para-cleavage pathway)

1. 2-Hydroxymuconate semialdehyde:NAD+ 6-oxidoreductase, EC 1.2.1.85
   H2O + NAD + 2-Hydroxymuconic semialdehyde ⇌ 2 H+ + NADH + 2-Hydroxymuconate  (cytosol)
   Genes: NZ_CP036532_1_1265319_1264015 or NZ_CP036532_1_2249264_2247795 or NZ_CP036532_1_3247791_3246301 or NZ_CP036532_1_3283739_3282312 or NZ_CP036532_1_577726_579150
Subsystem: 4-amino-3-hydroxybenzoate degradation

1. 2-Hydroxymuconate semialdehyde:NAD+ 6-oxidoreductase, EC 1.2.1.85
   H2O + NAD + 2-Hydroxymuconic semialdehyde ⇌ 2 H+ + NADH + 2-Hydroxymuconate  (cytosol)
   Genes: NZ_CP036532_1_1265319_1264015 or NZ_CP036532_1_2249264_2247795 or NZ_CP036532_1_3247791_3246301 or NZ_CP036532_1_3283739_3282312 or NZ_CP036532_1_577726_579150
Subsystem: 2,3-dihydroxybenzoate degradation

1. Hg:NADP+ oxidoreductase, EC 1.16.1.1
   H+ + NADPH + Hg2+ → NADP + Hg  (cytosol)
   Genes: NZ_CP036532_1_1813970_1815400 or NZ_CP036532_1_68342_69742 or NZ_CP036532_1_858850_857570 or NZ_CP036532_1_910325_911689
Subsystem: phenylmercury acetate degradation

1. D-Sorbitol:(acceptor) 1-oxidoreductase, EC 1.1.99.21
   H+ + FAD + Sorbitol → FADH2 + L-Sorbose  (cytosol)
   Genes: NZ_CP036532_1_587018_585438
Subsystem: L-ascorbate biosynthesis III

1. D-Sorbitol:(acceptor) 1-oxidoreductase, EC 1.1.99.21
   H+ + FAD + Sorbitol → FADH2 + L-Sorbose  (cytosol)
   Genes: NZ_CP036532_1_587018_585438
Subsystem: 2-keto-L-gulonate biosynthesis

1. L-Gulono-1,4-lactone lactonohydrolase, EC 3.1.1.17
   H2O + L-Gulonolactone ⇌ H+ + Gulonate  (cytosol)
Subsystem: D-galactose degradation II

1. salicylaldehyde:NAD+ oxidoreductase, EC 1.2.1.65
   H2O + NAD + Salicylaldehyde ⇌ 2 H+ + NADH + SALC  (cytosol)
   Genes: NZ_CP036532_1_2038252_2039673 or NZ_CP036532_1_2249264_2247795 or NZ_CP036532_1_3247791_3246301 or NZ_CP036532_1_674094_675515
Subsystem: naphthalene degradation (aerobic)

1. salicylaldehyde:NAD+ oxidoreductase, EC 1.2.1.65
   H2O + NAD + Salicylaldehyde ⇌ 2 H+ + NADH + SALC  (cytosol)
   Genes: NZ_CP036532_1_2038252_2039673 or NZ_CP036532_1_2249264_2247795 or NZ_CP036532_1_3247791_3246301 or NZ_CP036532_1_674094_675515
Subsystem: carbaryl degradation

1. (R,R)-Butane-2,3-diol:NAD+ oxidoreductase, EC 1.1.1.4, 1.1.1.74
   NAD + BDOH ⇌ H+ + NADH + ACTN  (cytosol)
Subsystem: (R,R)-butanediol degradation

1. (R,R)-Butane-2,3-diol:NAD+ oxidoreductase, EC 1.1.1.4, 1.1.1.74
   NAD + BDOH ⇌ H+ + NADH + ACTN  (cytosol)
Subsystem: (R,R)-butanediol biosynthesis

1. 2-Furoate:CoA ligase (AMP-forming), EC 6.2.1.31
   ATP + CoA + 2-Furoate → PPi + AMP + 2-Furoyl-CoA  (cytosol)
Subsystem: 5-hydroxymethylfurfural degradation

1. 2-Furoate:CoA ligase (AMP-forming), EC 6.2.1.31
   ATP + CoA + 2-Furoate → PPi + AMP + 2-Furoyl-CoA  (cytosol)
Subsystem: furfural degradation

1. 3-Dehydroquinate hydro-lyase, EC 4.2.1.10
   5-Dehydroquinate → H2O + 3-Dehydroshikimate  (cytosol)
Subsystem: gallate biosynthesis

1. 3-Dehydroquinate hydro-lyase, EC 4.2.1.10
   5-Dehydroquinate → H2O + 3-Dehydroshikimate  (cytosol)
Subsystem: quinate degradation I

1. S-Adenosyl-L-homocysteine:N-acetylserotonin O-methyltransferase, EC 2.1.1.4
   S-Adenosyl-L-methionine + N-Acetylserotonin ⇌ H+ + S-Adenosyl-homocysteine + Melatonin  (cytosol)
   Genes: NZ_CP036532_1_2417928_2418986
2. S-Adenosyl-L-methionine:N-acetylserotonin O-methyltransferase, EC 2.1.1.4
   S-Adenosyl-L-methionine + 5-Hydroxyindoleacetate ⇌ H+ + S-Adenosyl-homocysteine + 5-Methoxyindoleacetate  (cytosol)
   Genes: NZ_CP036532_1_2417928_2418986
Subsystem: serotonin and melatonin biosynthesis

1. 6-Carboxyhexanoyl-CoA:L-alanine C-carboxyhexanoyltransferase (decarboxylating), EC 2.3.1.47
   H+ + L-Alanine + Pimeloyl-CoA → CO2 + CoA + 8-Amino-7-oxononanoate  (cytosol)
   Genes: NZ_CP036532_1_1034834_1036048 or NZ_CP036532_1_2429908_2428694 or NZ_CP036532_1_467690_468796
Subsystem: 8-amino-7-oxononanoate biosynthesis III

1. 6-Carboxyhexanoyl-CoA:L-alanine C-carboxyhexanoyltransferase (decarboxylating), EC 2.3.1.47
   H+ + L-Alanine + Pimeloyl-CoA → CO2 + CoA + 8-Amino-7-oxononanoate  (cytosol)
   Genes: NZ_CP036532_1_1034834_1036048 or NZ_CP036532_1_2429908_2428694 or NZ_CP036532_1_467690_468796
Subsystem: 8-amino-7-oxononanoate biosynthesis II

1. ATP:D-tagatose-6-phosphate 1-phosphotransferase, EC 2.7.1.11
   ATP + D-Tagatose 6-phosphate → H+ + ADP + D-Tagatose 1,6-biphosphate  (cytosol)
Subsystem: galactitol degradation

1. ATP:D-tagatose-6-phosphate 1-phosphotransferase, EC 2.7.1.11
   ATP + D-Tagatose 6-phosphate → H+ + ADP + D-Tagatose 1,6-biphosphate  (cytosol)
2. Lactose 6-phosphate 6-phosphogalactohydrolase, EC 3.2.1.85
   H2O + Lactose-6-phosphate → beta-D-Glucose + 6-Phospho-D-galactose  (cytosol)
   Genes: NZ_CP036532_1_1730746_1729448
Subsystem: lactose and galactose degradation I

1. L-glutamate 5-semialdehyde dehydratase (spontaneous)
   L-Glutamate5-semialdehyde → H2O + H+ + 1-Pyrroline-5-carboxylate  (cytosol)
Subsystem: indolmycin biosynthesis

1. 2-amino-4-hydroxy-6-(D-erythro-1,2,3-trihydroxypropyl)-7,8-dihydropteridine glycolaldehyde-lyase, EC 4.1.2.25
   Dihydroneopterin → Glycolaldehyde + 6-hydroxymethyl dihydropterin  (cytosol)
Subsystem: tetrahydromethanopterin biosynthesis

1. 2-amino-4-hydroxy-6-(D-erythro-1,2,3-trihydroxypropyl)-7,8-dihydropteridine glycolaldehyde-lyase, EC 4.1.2.25
   Dihydroneopterin → Glycolaldehyde + 6-hydroxymethyl dihydropterin  (cytosol)
Subsystem: 6-hydroxymethyl-dihydropterin diphosphate biosynthesis II (Methanocaldococcus)

1. 3-Maleylpyruvate cis-trans-isomerase, EC 5.2.1.2
   Maleylpyruvate ⇌ 3-Fumarylpyruvate  (cytosol)
Subsystem: 5-nitroanthranilate degradation

1. 2-Aminomuconate semialdehyde:NAD+ 6-oxidoreductase, EC 1.2.1.32
   H2O + NAD + 2-Aminomuconate semialdehyde ⇌ 3 H+ + NADH + o-Aminomuconate  (cytosol)
   Genes: NZ_CP036532_1_1265319_1264015 or NZ_CP036532_1_2038252_2039673 or NZ_CP036532_1_2249264_2247795 or NZ_CP036532_1_2904994_2906442 or NZ_CP036532_1_3247791_3246301 or NZ_CP036532_1_3283730_3282300 or NZ_CP036532_1_577669_579135 or NZ_CP036532_1_674097_675524
2. 2-hydroxy-5-methyl-cis,cis-muconic semialdehyde:NAD+ 6-oxidoreductase, EC 1.2.1.32
   H2O + NAD + 2-Hydroxy-5-methyl-cis,cis-muconic semialdehyde ⇌ 2 H+ + NADH + 2-Hydroxy-5-methyl-cis,cis-muconate  (cytosol)
   Genes: NZ_CP036532_1_1265319_1264015 or NZ_CP036532_1_2038252_2039673 or NZ_CP036532_1_2249264_2247795 or NZ_CP036532_1_2904994_2906442 or NZ_CP036532_1_3247791_3246301 or NZ_CP036532_1_3283730_3282300 or NZ_CP036532_1_577669_579135 or NZ_CP036532_1_674097_675524
Subsystem: 4-nitrotoluene degradation II

1. 2-Aminomuconate semialdehyde:NAD+ 6-oxidoreductase, EC 1.2.1.32
   H2O + NAD + 2-Aminomuconate semialdehyde ⇌ 3 H+ + NADH + o-Aminomuconate  (cytosol)
   Genes: NZ_CP036532_1_1265319_1264015 or NZ_CP036532_1_2038252_2039673 or NZ_CP036532_1_2249264_2247795 or NZ_CP036532_1_2904994_2906442 or NZ_CP036532_1_3247791_3246301 or NZ_CP036532_1_3283730_3282300 or NZ_CP036532_1_577669_579135 or NZ_CP036532_1_674097_675524
2. 2-hydroxy-5-methyl-cis,cis-muconic semialdehyde:NAD+ 6-oxidoreductase, EC 1.2.1.32
   H2O + NAD + 2-Hydroxy-5-methyl-cis,cis-muconic semialdehyde ⇌ 2 H+ + NADH + 2-Hydroxy-5-methyl-cis,cis-muconate  (cytosol)
   Genes: NZ_CP036532_1_1265319_1264015 or NZ_CP036532_1_2038252_2039673 or NZ_CP036532_1_2249264_2247795 or NZ_CP036532_1_2904994_2906442 or NZ_CP036532_1_3247791_3246301 or NZ_CP036532_1_3283730_3282300 or NZ_CP036532_1_577669_579135 or NZ_CP036532_1_674097_675524
Subsystem: 4-chloronitrobenzene degradation

1. 2-Aminomuconate semialdehyde:NAD+ 6-oxidoreductase, EC 1.2.1.32
   H2O + NAD + 2-Aminomuconate semialdehyde ⇌ 3 H+ + NADH + o-Aminomuconate  (cytosol)
   Genes: NZ_CP036532_1_1265319_1264015 or NZ_CP036532_1_2038252_2039673 or NZ_CP036532_1_2249264_2247795 or NZ_CP036532_1_2904994_2906442 or NZ_CP036532_1_3247791_3246301 or NZ_CP036532_1_3283730_3282300 or NZ_CP036532_1_577669_579135 or NZ_CP036532_1_674097_675524
2. 2-hydroxy-5-methyl-cis,cis-muconic semialdehyde:NAD+ 6-oxidoreductase, EC 1.2.1.32
   H2O + NAD + 2-Hydroxy-5-methyl-cis,cis-muconic semialdehyde ⇌ 2 H+ + NADH + 2-Hydroxy-5-methyl-cis,cis-muconate  (cytosol)
   Genes: NZ_CP036532_1_1265319_1264015 or NZ_CP036532_1_2038252_2039673 or NZ_CP036532_1_2249264_2247795 or NZ_CP036532_1_2904994_2906442 or NZ_CP036532_1_3247791_3246301 or NZ_CP036532_1_3283730_3282300 or NZ_CP036532_1_577669_579135 or NZ_CP036532_1_674097_675524
Subsystem: 2-amino-3-carboxymuconate semialdehyde degradation to glutaryl-CoA

1. 2-Aminomuconate semialdehyde:NAD+ 6-oxidoreductase, EC 1.2.1.32
   H2O + NAD + 2-Aminomuconate semialdehyde ⇌ 3 H+ + NADH + o-Aminomuconate  (cytosol)
   Genes: NZ_CP036532_1_1265319_1264015 or NZ_CP036532_1_2038252_2039673 or NZ_CP036532_1_2249264_2247795 or NZ_CP036532_1_2904994_2906442 or NZ_CP036532_1_3247791_3246301 or NZ_CP036532_1_3283730_3282300 or NZ_CP036532_1_577669_579135 or NZ_CP036532_1_674097_675524
2. 2-hydroxy-5-methyl-cis,cis-muconic semialdehyde:NAD+ 6-oxidoreductase, EC 1.2.1.32
   H2O + NAD + 2-Hydroxy-5-methyl-cis,cis-muconic semialdehyde ⇌ 2 H+ + NADH + 2-Hydroxy-5-methyl-cis,cis-muconate  (cytosol)
   Genes: NZ_CP036532_1_1265319_1264015 or NZ_CP036532_1_2038252_2039673 or NZ_CP036532_1_2249264_2247795 or NZ_CP036532_1_2904994_2906442 or NZ_CP036532_1_3247791_3246301 or NZ_CP036532_1_3283730_3282300 or NZ_CP036532_1_577669_579135 or NZ_CP036532_1_674097_675524
Subsystem: 2-amino-3-carboxymuconate semialdehyde degradation to 2-hydroxypentadienoate

1. 2-Aminomuconate semialdehyde:NAD+ 6-oxidoreductase, EC 1.2.1.32
   H2O + NAD + 2-Aminomuconate semialdehyde ⇌ 3 H+ + NADH + o-Aminomuconate  (cytosol)
   Genes: NZ_CP036532_1_1265319_1264015 or NZ_CP036532_1_2038252_2039673 or NZ_CP036532_1_2249264_2247795 or NZ_CP036532_1_2904994_2906442 or NZ_CP036532_1_3247791_3246301 or NZ_CP036532_1_3283730_3282300 or NZ_CP036532_1_577669_579135 or NZ_CP036532_1_674097_675524
2. 2-hydroxy-5-methyl-cis,cis-muconic semialdehyde:NAD+ 6-oxidoreductase, EC 1.2.1.32
   H2O + NAD + 2-Hydroxy-5-methyl-cis,cis-muconic semialdehyde ⇌ 2 H+ + NADH + 2-Hydroxy-5-methyl-cis,cis-muconate  (cytosol)
   Genes: NZ_CP036532_1_1265319_1264015 or NZ_CP036532_1_2038252_2039673 or NZ_CP036532_1_2249264_2247795 or NZ_CP036532_1_2904994_2906442 or NZ_CP036532_1_3247791_3246301 or NZ_CP036532_1_3283730_3282300 or NZ_CP036532_1_577669_579135 or NZ_CP036532_1_674097_675524
Subsystem: 2-aminophenol degradation

1. Perillyl-alcohol:NAD+ oxidoreductase, EC 1.1.1.144
   NAD + Perillyl alcohol ⇌ H+ + NADH + Perillaldehyde  (cytosol)
Subsystem: limonene degradation III (to perillate)

1. 2-hydroxybiphenyl,NADH:oxygen oxidoreductase (3-hydroxylating), EC 1.14.13.44
   H+ + O2 + NADH + 2-Biphenylol → H2O + NAD + 3-Phenylcatechol  (cytosol)
   Genes: NZ_CP036532_1_1236841_1235105
Subsystem: 2-hydroxybiphenyl degradation

1. 2-hydroxybiphenyl,NADH:oxygen oxidoreductase (3-hydroxylating), EC 1.14.13.44
   H+ + O2 + NADH + 2-Biphenylol → H2O + NAD + 3-Phenylcatechol  (cytosol)
   Genes: NZ_CP036532_1_1236841_1235105
Subsystem: 2,2'-dihydroxybiphenyl degradation

1. 2,4-dichlorophenol,NADPH:oxygen oxidoreductase(6-hydroxylating), EC 1.14.13.20
   H+ + O2 + NADPH + 2,4-Dichlorophenol → H2O + NADP + 3,5-Dichlorocatechol  (cytosol)
   Genes: NZ_CP036532_1_1236841_1235105
2. 4-chlorophenol,NADPH:oxygen oxidoreductase (6-hydroxylating), EC 1.14.13.20
   H+ + O2 + NADPH + p-Chlorophenol → H2O + NADP + 4-Chlorocatechol  (cytosol)
   Genes: NZ_CP036532_1_1236841_1235105
Subsystem: 2,4-dichlorophenoxyacetate degradation

1. 2,4-dichlorophenol,NADPH:oxygen oxidoreductase(6-hydroxylating), EC 1.14.13.20
   H+ + O2 + NADPH + 2,4-Dichlorophenol → H2O + NADP + 3,5-Dichlorocatechol  (cytosol)
   Genes: NZ_CP036532_1_1236841_1235105
2. 4-chlorophenol,NADPH:oxygen oxidoreductase (6-hydroxylating), EC 1.14.13.20
   H+ + O2 + NADPH + p-Chlorophenol → H2O + NADP + 4-Chlorocatechol  (cytosol)
   Genes: NZ_CP036532_1_1236841_1235105
Subsystem: 4-chloro-2-methylphenoxyacetate degradation

1. O-Succinylbenzoate:CoA ligase (AMP-forming), EC 6.2.1.26
   ATP + CoA + Succinylbenzoate → PPi + H+ + AMP + Succinylbenzoyl-CoA  (cytosol)
   Genes: NZ_CP036532_1_441983_443503
Subsystem: 2-carboxy-1,4-naphthoquinol biosynthesis

1. O3-Acetyl-L-serine acetate-lyase (adding 3,4-dihydroxypyridin-1-yl), EC 2.5.1.52
   O-Acetyl-L-serine + 3,4-Dihydroxypyridine ⇌ 2 H+ + Acetate + 3-(3,4-Dihydroxypyridin-1-yl)-L-alanine  (cytosol)
Subsystem: mimosine biosynthesis

1. ATP:S5-methyl-5-thio-D-ribose 1-phosphotransferase, EC 2.7.1.100
   ATP + 5-Methylthio-D-ribose → H+ + ADP + methylthioribose-1-phosphate  (cytosol)
   Genes: NZ_CP036532_1_2328494_2327259
2. S-methyl-5-thioribose kinase, EC 2.7.1.100
   ATP + 5'-deoxyribose → H+ + ADP + 5-Deoxyribose-1-phosphate  (cytosol)
   Genes: NZ_CP036532_1_2328494_2327259
Subsystem: S-methyl-5'-thioadenosine degradation I

1. N2-succinyl-L-ornithine:2-oxoglutarate 5-aminotransferase, EC 2.6.1.81
   2-Oxoglutarate + N2-Succinyl-L-ornithine ⇌ L-Glutamate + N-Succinyl-L-glutamate 5-semialdehyde  (cytosol)
   Genes: NZ_CP036532_1_404604_403465
Subsystem: L-arginine degradation II (AST pathway)

1. 5-Methylthio-5-deoxy-D-ribose-1-phosphate ketol-isomerase, EC 5.3.1.23
   methylthioribose-1-phosphate ⇌ methylthioribulose-1-phosphate  (cytosol)
   Genes: NZ_CP036532_1_2327238_2326150
2. S-methyl-5-thioribose-1-phosphate isomerase, EC 5.3.1.23
   5-Deoxyribose-1-phosphate ⇌ 5-deoxy-D-ribulose-1-phosphate-c0  (cytosol)
   Genes: NZ_CP036532_1_2327238_2326150
Subsystem: S-methyl-5-thio-alpha-D-ribose 1-phosphate degradation I

1. phosphoenolpyruvate:N-acetyl-D-mannosamine-6-phosphate C-(1-carboxyvinyl)transferase (phosphate-hydrolysing, 2-carboxy-2-oxoethyl-forming), EC 2.5.1.56, 4.1.3.19
   H2O + H+ + Phosphoenolpyruvate + N-Acetylmannosamine 6-phosphate → Phosphate + N-Acetylneuraminate 9-phosphate  (cytosol)
   Genes: NZ_CP036532_1_1032818_1031178
2. phosphoenolpyruvate:N-acyl-D-mannosamine-6-phosphate C-(1-carboxyvinyl)transferase (phosphate-hydrolysing, 2-carboxy-2-oxoethyl-forming), EC 2.5.1.57, 4.1.3.20
   H2O + Phosphoenolpyruvate + N-Acyl-D-mannosamine 6-phosphate → Phosphate + N-Acylneuraminate 9-phosphate  (cytosol)
   Genes: NZ_CP036532_1_1921487_1922518
Subsystem: CMP-N-acetylneuraminate biosynthesis I (eukaryotes)

1. (15S)-15-Hydroxy-5,8,11-cis-13-trans-icosatetraenoate:NAD+ 15-oxidoreductase, EC 1.1.1.232
   NAD + 15(S)-HETE ⇌ H+ + NADH + 15-OxoETE  (cytosol)
   Genes: NZ_CP036532_1_2554523_2553309
2. (15S)-15-Hydroxy-5,8,11-cis-13-trans-icosatetraenoate:NADP+ 15-oxidoreductase, EC 1.1.1.232
   NADP + 15(S)-HETE ⇌ H+ + NADPH + 15-OxoETE  (cytosol)
   Genes: NZ_CP036532_1_2554523_2553309
Subsystem: PWY-8410

1. (15S)-15-Hydroxy-5,8,11-cis-13-trans-icosatetraenoate:NAD+ 15-oxidoreductase, EC 1.1.1.232
   NAD + 15(S)-HETE ⇌ H+ + NADH + 15-OxoETE  (cytosol)
   Genes: NZ_CP036532_1_2554523_2553309
2. (15S)-15-Hydroxy-5,8,11-cis-13-trans-icosatetraenoate:NADP+ 15-oxidoreductase, EC 1.1.1.232
   NADP + 15(S)-HETE ⇌ H+ + NADPH + 15-OxoETE  (cytosol)
   Genes: NZ_CP036532_1_2554523_2553309
Subsystem: PWY-8411

1. UDP-2-acetamido-4-amino-2,4,6-trideoxyglucose:2-oxoglutarate aminotransferase, EC 2.6.1.34, 2.6.1.91
   2-Oxoglutarate + UDP-2-acetamido-4-amino-2,4,6-trideoxyglucose ⇌ L-Glutamate + UDP-2-acetamido-4-dehydro-2,6-dideoxyglucose  (cytosol)
   Genes: NZ_CP036532_1_1937251_1938360
Subsystem: UDP-N,N'-diacetylbacillosamine biosynthesis

1. UDP-2-acetamido-4-amino-2,4,6-trideoxyglucose:2-oxoglutarate aminotransferase, EC 2.6.1.34, 2.6.1.91
   2-Oxoglutarate + UDP-2-acetamido-4-amino-2,4,6-trideoxyglucose ⇌ L-Glutamate + UDP-2-acetamido-4-dehydro-2,6-dideoxyglucose  (cytosol)
   Genes: NZ_CP036532_1_1937251_1938360
Subsystem: CMP-diacetamido-8-epilegionaminic acid biosynthesis

1. CMP-3-deoxy-D-manno-oct-2-ulosonate:lipid IVA 3-deoxy-D-manno-oct-2-ulosonate transferase, EC 2.4.99.12
   CMP-KDO + Lipid IV(A) → H+ + CMP + KDO-lipid IV(A)  (cytosol)
2. CMP-3-deoxy-D-manno-oct-2-ulosonate:(KDO)-lipid IVA 3-deoxy-D-manno-oct-2-ulosonate transferase, EC 2.4.99.13
   CMP-KDO + KDO-lipid IV(A) → H+ + CMP + kdo2-lipid iva  (cytosol)
Subsystem: Kdo transfer to lipid IVA I

1. CMP-3-deoxy-D-manno-oct-2-ulosonate:lipid IVA 3-deoxy-D-manno-oct-2-ulosonate transferase, EC 2.4.99.12
   CMP-KDO + Lipid IV(A) → H+ + CMP + KDO-lipid IV(A)  (cytosol)
2. CMP-3-deoxy-D-manno-oct-2-ulosonate:(KDO)-lipid IVA 3-deoxy-D-manno-oct-2-ulosonate transferase, EC 2.4.99.13
   CMP-KDO + KDO-lipid IV(A) → H+ + CMP + kdo2-lipid iva  (cytosol)
Subsystem: Kdo transfer to lipid IVA (Brucella)

1. CMP-3-deoxy-D-manno-oct-2-ulosonate:lipid IVA 3-deoxy-D-manno-oct-2-ulosonate transferase, EC 2.4.99.12
   CMP-KDO + Lipid IV(A) → H+ + CMP + KDO-lipid IV(A)  (cytosol)
2. CMP-3-deoxy-D-manno-oct-2-ulosonate:(KDO)-lipid IVA 3-deoxy-D-manno-oct-2-ulosonate transferase, EC 2.4.99.13
   CMP-KDO + KDO-lipid IV(A) → H+ + CMP + kdo2-lipid iva  (cytosol)
Subsystem: Kdo transfer to lipid IVA (H. pylori)

1. CMP-3-deoxy-D-manno-oct-2-ulosonate:lipid IVA 3-deoxy-D-manno-oct-2-ulosonate transferase, EC 2.4.99.12
   CMP-KDO + Lipid IV(A) → H+ + CMP + KDO-lipid IV(A)  (cytosol)
Subsystem: Kdo transfer to lipid IVA II

1. CMP-3-deoxy-D-manno-oct-2-ulosonate:lipid IVA 3-deoxy-D-manno-oct-2-ulosonate transferase, EC 2.4.99.12
   CMP-KDO + Lipid IV(A) → H+ + CMP + KDO-lipid IV(A)  (cytosol)
2. CMP-3-deoxy-D-manno-oct-2-ulosonate:(KDO)-lipid IVA 3-deoxy-D-manno-oct-2-ulosonate transferase, EC 2.4.99.13
   CMP-KDO + KDO-lipid IV(A) → H+ + CMP + kdo2-lipid iva  (cytosol)
Subsystem: Kdo transfer to lipid IVA (P. putida)

1. CMP-3-deoxy-D-manno-oct-2-ulosonate:lipid IVA 3-deoxy-D-manno-oct-2-ulosonate transferase, EC 2.4.99.12
   CMP-KDO + Lipid IV(A) → H+ + CMP + KDO-lipid IV(A)  (cytosol)
2. CMP-3-deoxy-D-manno-oct-2-ulosonate:(KDO)-lipid IVA 3-deoxy-D-manno-oct-2-ulosonate transferase, EC 2.4.99.13
   CMP-KDO + KDO-lipid IV(A) → H+ + CMP + kdo2-lipid iva  (cytosol)
Subsystem: Kdo transfer to lipid IVA (P. gingivalis)

1. CMP-3-deoxy-D-manno-oct-2-ulosonate:lipid IVA 3-deoxy-D-manno-oct-2-ulosonate transferase, EC 2.4.99.12
   CMP-KDO + Lipid IV(A) → H+ + CMP + KDO-lipid IV(A)  (cytosol)
Subsystem: Kdo transfer to lipid IVA (Vibrio cholerae serogroup O1 El Tor)

1. CMP-3-deoxy-D-manno-oct-2-ulosonate:lipid IVA 3-deoxy-D-manno-oct-2-ulosonate transferase, EC 2.4.99.12
   CMP-KDO + Lipid IV(A) → H+ + CMP + KDO-lipid IV(A)  (cytosol)
2. CMP-3-deoxy-D-manno-oct-2-ulosonate:(KDO)-lipid IVA 3-deoxy-D-manno-oct-2-ulosonate transferase, EC 2.4.99.13
   CMP-KDO + KDO-lipid IV(A) → H+ + CMP + kdo2-lipid iva  (cytosol)
Subsystem: Kdo transfer to lipid IVA (generic)

1. L-erythro-4-Hydroxyglutamate:NAD+ oxidoreductase, EC 1.2.1.88, 1.5.1.12
   2 H+ + NADH + 4-Hydroxy-L-glutamate ⇌ H2O + NAD + L-4-Hydroxyglutamatesemialdehyde  (cytosol)
   Genes: NZ_CP036532_1_2038273_2039709 or NZ_CP036532_1_2453856_2455208 or NZ_CP036532_1_3283718_3282306 or NZ_CP036532_1_674088_675506
2. proline oxidase, EC 1.5.1.2
   L-Proline + Ubiquinone-8 → H+ + 1-Pyrroline-5-carboxylate + Ubiquinol-8  (cytosol)
Subsystem: proline to cytochrome bo oxidase electron transfer

1. L-erythro-4-Hydroxyglutamate:NAD+ oxidoreductase, EC 1.2.1.88, 1.5.1.12
   2 H+ + NADH + 4-Hydroxy-L-glutamate ⇌ H2O + NAD + L-4-Hydroxyglutamatesemialdehyde  (cytosol)
   Genes: NZ_CP036532_1_2038273_2039709 or NZ_CP036532_1_2453856_2455208 or NZ_CP036532_1_3283718_3282306 or NZ_CP036532_1_674088_675506
2. proline oxidase, EC 1.5.1.2
   L-Proline + Ubiquinone-8 → H+ + 1-Pyrroline-5-carboxylate + Ubiquinol-8  (cytosol)
Subsystem: (5R)-carbapenem carboxylate biosynthesis

1. 6-Oxohexanoate:NADP oxidoreductase, EC 1.2.1.4
   H2O + NADP + 6-Oxohexanoate ⇌ 2 H+ + NADPH + Adipate  (cytosol)
   Genes: NZ_CP036532_1_1265319_1264015 or NZ_CP036532_1_2038252_2039673 or NZ_CP036532_1_2249264_2247795 or NZ_CP036532_1_2904994_2906442 or NZ_CP036532_1_3247791_3246301 or NZ_CP036532_1_3283751_3282312 or NZ_CP036532_1_577735_579153 or NZ_CP036532_1_674088_675524
Subsystem: nylon-6 oligomer degradation

1. Adenosyl cobinamide phosphate guanyltransferase, EC 2.7.7.62
   GTP + Adenosyl cobinamide phosphate ⇌ PPi + Adenosylcobinamide-GDP  (cytosol)
Subsystem: adenosylcobinamide-GDP salvage from assorted adenosylcobamides

1. rxn03545, EC 2.1.3.7
   Carbamoylphosphate + Deacetylcephalosporin C ⇌ Phosphate + O-Carbamoyl-deacetylcephalosporin C  (cytosol)
   Genes: NZ_CP036532_1_2795876_2794146
2. Carbamoyl-phosphate:3-hydroxymethylceph-3-em-4-carboxylate carbamoyltransferase, EC 2.1.3.7
   Carbamoylphosphate + 3-Hydroxymethyl ceph-3-em-4-carboxylate ⇌ Phosphate + 3-Carbamoyloxymethylcephem  (cytosol)
   Genes: NZ_CP036532_1_2795876_2794146
Subsystem: cephamycin C biosynthesis

1. 4-(hydroxymethyl)benzenesulfonate:NAD+ oxidoreductase, EC 1.1.1.257
   NAD + 4-Sulfobenzyl alcohol ⇌ H+ + NADH + 4-Sulfobenzaldehyde  (cytosol)
   Genes: NZ_CP036532_1_2038252_2039673 or NZ_CP036532_1_2249264_2247795 or NZ_CP036532_1_2904994_2906442 or NZ_CP036532_1_674106_675512 or NZ_CP036532_1_830652_829303
2. 4-formylbenzenesulfonate:NAD+ oxidoreductase, EC 1.2.1.62
   H2O + NAD + 4-Sulfobenzaldehyde ⇌ 2 H+ + NADH + 4-Sulfobenzoate  (cytosol)
   Genes: NZ_CP036532_1_579162_579908
Subsystem: 4-toluenesulfonate degradation I

1. Chloroacetic acid halidohydrolase, EC 3.8.1.3
   H2O + Chloroacetic acid ⇌ H+ + Glycolate + Cl-  (cytosol)
Subsystem: 2-chloroacrylate degradation I

1. 3-hydroxypimeloyl-CoA:NAD+ oxidoreductase, EC 1.1.1.259
   NAD + 3-Hydroxypimelyl-CoA ⇌ H+ + NADH + 3-Ketopimelyl-CoA  (cytosol)
Subsystem: benzoyl-CoA degradation II (anaerobic)

1. 3-hydroxypimeloyl-CoA:NAD+ oxidoreductase, EC 1.1.1.259
   NAD + 3-Hydroxypimelyl-CoA ⇌ H+ + NADH + 3-Ketopimelyl-CoA  (cytosol)
2. pimeloyl-CoA:NAD+ oxidoreductase, EC 1.3.1.62
   NADH + 6-Carboxyhex-2-enoyl-CoA → NAD + Pimeloyl-CoA  (cytosol)
Subsystem: benzoyl-CoA degradation III (anaerobic)

1. formaldehyde:NAD+ oxidoreductase (mycothiol-formylating), EC 1.1.1.306, 1.2.1.66
   NAD + Formaldehyde + Mycothiol ⇌ H+ + NADH + S-Formylmycothiol  (cytosol)
   Genes: NZ_CP036532_1_2789605_2788520
2. S-(hydroxymethyl)mycothiol:NAD+ oxidoreductase, EC 1.1.1.306, 1.2.1.66
   NAD + (1S,2R,3R,4S,5S,6R)-2,3,4,5,6-pentahydroxycyclohexyl 2-{[N-acetyl-S-(hydroxymethyl)-L-cysteinyl]amino}-2-deoxy-alpha-D-glucopyranoside ⇌ H+ + NADH + S-Formylmycothiol  (cytosol)
   Genes: NZ_CP036532_1_2789605_2788520
Subsystem: formaldehyde oxidation III (mycothiol-dependent)